A KEGG organism pathway
Organism: Oxyura jamaicensis (ruddy duck) (Eukaryotes > Animals > Birds > Anseriformes)
The steps and any description are KEGG's general ones. This genome's genes are matched to them by orthology.
Only part of this genome's gene assignments is listed here.

Interactions and regulation (reference wiring, genes placed by orthology)
* Key: -> activation, -| inhibition, => induced expression, =| repressed expression, --- binding, -+- dissociation, ..> indirect effect, -/- lost interaction, ... state change.
* 3',5'-Cyclic AMP -> RAPGEF2; PRKACB
* RAPGEF2 -> HRAS group (HRAS, KRAS, NRAS, RRAS2, MRAS)
* HRAS group -> BRAF; RAF1
* RAF1 phosphorylates MAP2K1 and MAP2K2
* MAP2K2 phosphorylates MAPK1
* MAPK1 --- LAMTOR3
* MAPK1 phosphorylates 118168529 [PLA2G4], MKNK1/MKNK2, RPS6KA3 group (RPS6KA3, RPS6KA2, RPS6KA6, RPS6KA1), ELK4 and MYC
* LAMTOR3 --- MAP2K1; MAP2K2
* MAP2K1 phosphorylates MAPK1
* RPS6KA3 group phosphorylates ATF4
* MKNK1/MKNK2 phosphorylates ATF4
* BRAF phosphorylates MAP2K1 and MAP2K2
* PRKACB phosphorylates RAP1B
* RAP1B -> BRAF
* Diacylglycerol -> PRKCA/PRKCB; PRKACB
* PRKCA/PRKCB phosphorylates HRAS group and RAF1
* CACNA1B group (CACNA1B, CACNA1C, CACNA1D, CACNA1E, CACNA1G, CACNA1H, CACNA1S, CACNA2D1, CACNA2D3, CACNG1, CACNG3, CACNG4, CACNG5) is linked to RASGRF1/RASGRF2 and RASGRP1/RASGRP3 via Calcium cation
* RASGRP1/RASGRP3 -> HRAS group
* RASGRF1/RASGRF2 -> HRAS group
* EGF group (EGF, EREG, AREG, FGF1, FGF22, FGF10, FGF6, FGF17, FGF16, FGF20, FGF9, FGF3, FGF4, FGF8, FGF7, FGF18, FGF23, NGF, BDNF, NTF3, INS, IGF1, IGF2, PDGFC, PDGFD, CSF1, KITLG, VEGFC, VEGFD, HGF, ANGPT1, ANGPT2, ANGPT4, EFNA5, EFNA1, EFNA2, NRTN, ARTN, 118157280 [FGF], 118157282 [FGF]) -> EGFR group (EGFR, ERBB4, FGFR1, FGFR2, FGFR3, FGFR4, NGFR, NTRK1, NTRK2, INSR, IGF1R, PDGFRA, PDGFRB, CSF1R, KIT, FLT3, FLT1, FLT4, KDR, MET, TEK, EPHA2, RET, 118167246 [FLT1])
* GNG12/118162117 [GNG12] -> RASA2
* RASA2 -| HRAS group
* SOS1/SOS2 --- GRB2
* SOS1/SOS2 -> HRAS group
* GRB2 --- EGFR group
* NF1 -| HRAS group
* RASA1 -| HRAS group
* PTPN5/DUSP3 -| MAPK1 (dephosphorylation)
* DUSP1 group (DUSP1, DUSP16, DUSP4, DUSP8, DUSP5, DUSP7, DUSP6) -| MAPK1 (dephosphorylation)
* HSPA8 -| MAPK10/MAPK8/MAPK9
* MAPK10/MAPK8/MAPK9 --- CRKL/CRK
* MAPK10/MAPK8/MAPK9 phosphorylates JUN/FOS and JUND
* MAPK10/MAPK8/MAPK9 -| NFATC1; NFATC3 (phosphorylation)
* PPP3CA group (PPP3CA, PPP3CB, PPP3CC, PPP3R1) dephosphorylates NFATC1 and NFATC3
* ELK4 => FOS
* RAC1/CDC42/RAC2 -> PAK2
* PAK2 phosphorylates MAP3K2/MAP3K3/118161773 [MAP3K3]
* PPM1A -| MAP2K3; MAP2K6; MAP2K4 (dephosphorylation)
* MAP2K4 --- CRKL/CRK; ARRB1
* MAP2K4 phosphorylates MAPK10/MAPK8/MAPK9
* MAP2K6 phosphorylates MAPK11 group (MAPK11, MAPK12, MAPK13, MAPK14)
* MAPK11 group phosphorylates ELK4, DDIT3, MEF2C, MAPKAPK5 and MAPKAPK2/MAPKAPK3
* MAPKAPK2/MAPKAPK3 phosphorylates ATF4
* MAP2K3 phosphorylates MAPK11 group
* MAPK8IP1 --- MAPK10/MAPK8/MAPK9
* DUSP16 group (DUSP16, DUSP4, DUSP8, DUSP5, DUSP7) -| MAPK10/MAPK8/MAPK9; MAPK11 group (dephosphorylation)
* MECOM -| MAPK10/MAPK8/MAPK9
* 118160017 [IL1B] -> IL1RAP/118161185 [IL1R1]
* IL1RAP/118161185 [IL1R1] -> MYD88
* MYD88 -> IRAK4
* IRAK4 -> TRAF6 (indirect effect)
* TRAF6 --- TAB1
* TAB1 -> MAP3K7
* MAP3K7 phosphorylates MAP3K14, CHUK/IKBKB, MAP2K3, MAP2K6 and NLK
* CHUK/IKBKB ..> NFKB1/NFKB2
* MAP3K14 ..> NFKB1/NFKB2
* MAP3K14 phosphorylates CHUK/IKBKB
* FASLG -> FAS
* TGFB2/TGFB3 -> TGFBR2/118169692 [TGFBR2]
* 118160201 [TNFRSF1A] is linked to TRADD (relation type not given)
* TRADD -> TRAF2
* TRADD -> CASP3 (indirect effect)
* CASP3 -> STK4; PAK2
* TRAF2 -> MAP3K5; TAB1
* MAP3K5 phosphorylates MAP2K3 and MAP2K6
* PTPN5/DUSP3 -| MAPK10/MAPK8/MAPK9; MAPK11 group (dephosphorylation)
* GADD45G -> MAP3K4
* MAP3K4 -> MAP2K3; MAP2K6 (phosphorylation)
* TAB2 --- TRAF6
* TAB2 -> MAP3K7
* TAOK3/TAOK1 -> MAP2K3; MAP2K6 (phosphorylation)
* PPM1B -| MAP3K7 (dephosphorylation)

Genes
* CASP3 (118165640): caspase 3 [K02187; EC 3.4.22.56]
* NFKB1 (118167101): nuclear factor NF-kappa-B p105 subunit [K02580]
* NGF (118178628): nerve growth factor, beta [K02582]
* NGFR (118178895): tumor necrosis factor receptor superfamily member 16 [K02583]
* PRKCA (118175962): classical protein kinase C alpha type [K02677; EC 2.7.11.13]
* HRAS (118168008): GTPase HRas [K02833]
* SOS1 (118163963): son of sevenless [K03099]
* SOS2 (118167758): son of sevenless [K03099]
* 118160201: tumor necrosis factor receptor superfamily member 1A [K03158]
* TRADD (118172490): tumor necrosis factor receptor type 1-associated DEATH domain protein [K03171]
* TRAF2 (118175399): TNF receptor-associated factor 2 [K03173; EC 2.3.2.27]
* TRAF6 (118167518): TNF receptor-associated factor 6 [K03175; EC 2.3.2.27]
* NTRK1 (118158300): neurotrophic tyrosine kinase receptor type 1 [K03176; EC 2.7.10.1]
* HSPA8 (118177919): heat shock 70kDa protein 1/6/8 [K03283]
* PRKACB (118170694): protein kinase A [K04345; EC 2.7.11.11]
* 118162117: guanine nucleotide-binding protein G(I)/G(S)/G(O) subunit gamma-12 [K04347]
* GNG12 (118170644): guanine nucleotide-binding protein G(I)/G(S)/G(O) subunit gamma-12 [K04347]
* PPP3CA (118165785): serine/threonine-protein phosphatase 2B catalytic subunit [K04348; EC 3.1.3.16]
* PPP3CB (118169327): serine/threonine-protein phosphatase 2B catalytic subunit [K04348; EC 3.1.3.16]
* PPP3CC (118177423): serine/threonine-protein phosphatase 2B catalytic subunit [K04348; EC 3.1.3.16]
* RASGRF1 (118172122): Ras-specific guanine nucleotide-releasing factor 1 [K04349]
* RASGRP1 (118168605): RAS guanyl-releasing protein 1 [K04350]
* RASA1 (118156024): Ras GTPase-activating protein 1 [K04352]
* BDNF (118168118): brain-derived neurotrophic factor [K04355]
* NTF3 (118157662): neurotrophin 3 [K04356]
* EGF (118166018): epidermal growth factor [K04357]
* FGF22 (118155409): fibroblast growth factor [K04358]
* FGF10 (118156322): fibroblast growth factor [K04358]
* 118157280: fibroblast growth factor [K04358]
* 118157282: fibroblast growth factor [K04358]
* FGF6 (118158006): fibroblast growth factor [K04358]
* FGF17 (118158186): fibroblast growth factor [K04358]
* FGF16 (118165858): fibroblast growth factor [K04358]
* FGF20 (118165907): fibroblast growth factor [K04358]
* FGF9 (118167205): fibroblast growth factor [K04358]
* FGF3 (118168247): fibroblast growth factor [K04358]
* FGF4 (118168248): fibroblast growth factor [K04358]
* FGF8 (118169244): fibroblast growth factor [K04358]
* FGF7 (118172382): fibroblast growth factor [K04358]
* FGF18 (118173948): fibroblast growth factor [K04358]
* NTRK2 (118156484): neurotrophic tyrosine kinase receptor type 2 [K04360; EC 2.7.10.1]
* EGFR (118161484): epidermal growth factor receptor [K04361; EC 2.7.10.1]
* FGFR1 (118177501): fibroblast growth factor receptor 1 [K04362; EC 2.7.10.1]
* PDGFRA (118165603): platelet-derived growth factor receptor alpha [K04363; EC 2.7.10.1]
* GRB2 (118175756): growth factor receptor-bound protein 2 [K04364]
* BRAF (118176068): B-Raf proto-oncogene serine/threonine-protein kinase [K04365; EC 2.7.11.1]
* RAF1 (118173461): RAF proto-oncogene serine/threonine-protein kinase [K04366; EC 2.7.11.1]
* MAP2K1 (118172413): mitogen-activated protein kinase kinase 1 [K04368; EC 2.7.12.2]
* MAP2K2 (118155422): mitogen-activated protein kinase kinase 2 [K04369; EC 2.7.12.2]
* LAMTOR3 (118165795): ragulator complex protein LAMTOR3 [K04370]
* MAPK1 (118174807): mitogen-activated protein kinase 1/3 [K04371; EC 2.7.11.24]
* MKNK1 (118170859): MAP kinase interacting serine/threonine kinase [K04372; EC 2.7.11.1]
* MKNK2 (118179150): MAP kinase interacting serine/threonine kinase [K04372; EC 2.7.11.1]
* RPS6KA3 (118163687): ribosomal protein S6 kinase alpha-1/2/3/6 [K04373; EC 2.7.11.1]
* RPS6KA2 (118163855): ribosomal protein S6 kinase alpha-1/2/3/6 [K04373; EC 2.7.11.1]
* RPS6KA6 (118166083): ribosomal protein S6 kinase alpha-1/2/3/6 [K04373; EC 2.7.11.1]
* RPS6KA1 (118177681): ribosomal protein S6 kinase alpha-1/2/3/6 [K04373; EC 2.7.11.1]
* ATF4 (118173885): cyclic AMP-dependent transcription factor ATF-4 [K04374]
* ELK4 (118178449): ETS domain-containing protein Elk-4 [K04376]
* MYC (118162745): Myc proto-oncogene protein [K04377]
* FOS (118168349): proto-oncogene protein c-fos [K04379]
* 118161185: interleukin 1 receptor type I [K04386]
* TGFBR2 (118161298): TGF-beta receptor type-2 [K04388; EC 2.7.11.30]
* 118169692: TGF-beta receptor type-2 [K04388; EC 2.7.11.30]
* FASLG (118170692): tumor necrosis factor ligand superfamily member 6 [K04389]
* FAS (118168982): tumor necrosis factor receptor superfamily member 6 [K04390]
* RAC1 (118174387): Ras-related C3 botulinum toxin substrate 1 [K04392]
* CDC42 (118177115): cell division control protein 42 [K04393]
* GADD45G (118156590): growth arrest and DNA-damage-inducible protein [K04402]
* TAB1 (118173957): TAK1-binding protein 1 [K04403]
* TAB2 (118163859): TAK1-binding protein 2 [K04404]
* MAP4K3 (118163798): mitogen-activated protein kinase kinase kinase kinase 3 [K04406; EC 2.7.11.1]
* MAP4K4 (118161108): mitogen-activated protein kinase kinase kinase kinase 4 [K04407; EC 2.7.11.1]
* NRK (118167262): mitogen-activated protein kinase kinase kinase kinase 4 [K04407; EC 2.7.11.1]
* PAK2 (118171292): p21-activated kinase 2 [K04410; EC 2.7.11.1]
* STK4 (118176662): serine/threonine kinase 4 [K04411]
* MAP3K9 (118167578): mitogen-activated protein kinase kinase kinase 9 [K04417; EC 2.7.11.25]
* MAP3K2 (118170321): mitogen-activated protein kinase kinase kinase 2 [K04420; EC 2.7.11.25]
* 118161773: mitogen-activated protein kinase kinase kinase 3 [K04421; EC 2.7.11.25]
* MAP3K3 (118178874): mitogen-activated protein kinase kinase kinase 3 [K04421; EC 2.7.11.25]
* MAP3K20 (118169677): sterile alpha motif and leucine zipper containing kinase AZK [K04424; EC 2.7.11.25]
* MAP3K5 (118163943): mitogen-activated protein kinase kinase kinase 5 [K04426; EC 2.7.11.25]
* MAP3K7 (118163784): mitogen-activated protein kinase kinase kinase 7 [K04427; EC 2.7.11.25]
* MAP3K4 (118163424): mitogen-activated protein kinase kinase kinase 4 [K04428; EC 2.7.11.25]
* TAOK3 (118175108): thousand and one amino acid protein kinase [K04429; EC 2.7.11.1]
* TAOK1 (118176393): thousand and one amino acid protein kinase [K04429; EC 2.7.11.1]
* MAP2K4 (118175982): mitogen-activated protein kinase kinase 4 [K04430; EC 2.7.12.2]
* MAP2K3 (118174441): mitogen-activated protein kinase kinase 3 [K04432; EC 2.7.12.2]
* MAP2K6 (118175757): mitogen-activated protein kinase kinase 6 [K04433; EC 2.7.12.2]
* MAPK8IP1 (118167534): mitogen-activated protein kinase 8 interacting protein 1 [K04434]
* CRKL (118175074): C-crk adapter molecule crk [K04438]
* CRK (118176143): C-crk adapter molecule crk [K04438]
* ARRB1 (118174157): beta-arrestin [K04439]
* MAPK10 (118166315): mitogen-activated protein kinase 8/9/10 (c-Jun N-terminal kinase) [K04440; EC 2.7.11.24]
* MAPK8 (118169201): mitogen-activated protein kinase 8/9/10 (c-Jun N-terminal kinase) [K04440; EC 2.7.11.24]
* MAPK9 (118173608): mitogen-activated protein kinase 8/9/10 (c-Jun N-terminal kinase) [K04440; EC 2.7.11.24]
* MAPK11 (118155789): p38 MAP kinase [K04441; EC 2.7.11.24]
* MAPK12 (118155798): p38 MAP kinase [K04441; EC 2.7.11.24]
* MAPK13 (118178644): p38 MAP kinase [K04441; EC 2.7.11.24]
* MAPK14 (118178645): p38 MAP kinase [K04441; EC 2.7.11.24]
* MAPKAPK5 (118174762): mitogen-activated protein kinase-activated protein kinase 5 [K04442; EC 2.7.11.1]
* MAPKAPK2 (118178667): mitogen-activated protein kinase-activated protein kinase 2 [K04443; EC 2.7.11.1]
* MAPKAPK3 (118173480): mitogen-activated protein kinase-activated protein kinase 3 [K04444; EC 2.7.11.1]
* NFATC1 (118161703): nuclear factor of activated T-cells, cytoplasmic 1 [K04446]
* JUN (118170843): transcription factor AP-1 [K04448]
* JUND (118158464): transcription factor jun-D [K04449]
* DDIT3 (118155606): DNA damage-inducible transcript 3 [K04452]
* MEF2C (118156352): MADS-box transcription enhancer factor 2C [K04454]
* PPM1A (118168155): protein phosphatase 1A [K04457; EC 3.1.3.16]
* DUSP16 (118155457): dual specificity protein phosphatase [K04459; EC 3.1.3.16, 3.1.3.48]
* DUSP4 (118165540): dual specificity protein phosphatase [K04459; EC 3.1.3.16, 3.1.3.48]
* DUSP8 (118167701): dual specificity protein phosphatase [K04459; EC 3.1.3.16, 3.1.3.48]
* DUSP5 (118169286): dual specificity protein phosphatase [K04459; EC 3.1.3.16, 3.1.3.48]
* DUSP7 (118173276): dual specificity protein phosphatase [K04459; EC 3.1.3.16, 3.1.3.48]
* PPM1B (118163683): protein phosphatase 1B [K04461; EC 3.1.3.16]
* MECOM (118171456): [histone H3]-lysine9 N-methyltransferase (ecotropic virus integration site 1 protein) [K04462; EC 2.1.1.367]
* MAPK7 (118159446): mitogen-activated protein kinase 7 [K04464; EC 2.7.11.24]
* MAP3K14 (118178891): mitogen-activated protein kinase kinase kinase 14 [K04466; EC 2.7.11.25]
* CHUK (118168984): inhibitor of nuclear factor kappa-B kinase subunit alpha [K04467; EC 2.7.11.10]
* NLK (118176243): nemo like kinase [K04468; EC 2.7.11.24]
* NFKB2 (118168767): nuclear factor of kappa light polypeptide gene enhancer in B-cells 2 [K04469]
* 118160017: interleukin 1 beta [K04519]
* INS (118167491): insulin [K04526]
* INSR (118179013): insulin receptor [K04527; EC 2.7.10.1]
* IL1RAP (118171428): interleukin 1 receptor accessory protein [K04723]
* MYD88 (118161239): myeloid differentiation primary response protein MyD88 [K04729]
* IRAK4 (118170410): interleukin-1 receptor-associated kinase 4 [K04733; EC 2.7.11.1]
* CACNA1B (118175634): voltage-dependent calcium channel N type alpha-1B [K04849]
* CACNA1C (118177892): voltage-dependent calcium channel L type alpha-1C [K04850]
* CACNA1D (118173353): voltage-dependent calcium channel L type alpha-1D [K04851]
* CACNA1E (118170666): voltage-dependent calcium channel R type alpha-1E [K04852]
* CACNA1G (118175992): voltage-dependent calcium channel T type alpha-1G [K04854]
* CACNA1H (118174406): voltage-dependent calcium channel T type alpha-1H [K04855]
* CACNA1S (118178639): voltage-dependent calcium channel L type alpha-1S [K04857]
* CACNA2D1 (118176590): voltage-dependent calcium channel alpha-2/delta-1 [K04858]
* CACNA2D3 (118173373): voltage-dependent calcium channel alpha-2/delta-3 [K04860]
* CACNG1 (118175965): voltage-dependent calcium channel gamma-1 [K04866]
* CACNG3 (118174187): voltage-dependent calcium channel gamma-3 [K04868]
* CACNG4 (118175867): voltage-dependent calcium channel gamma-4 [K04869]
* CACNG5 (118175963): voltage-dependent calcium channel gamma-5 [K04870]
* ERBB4 (118170115): receptor tyrosine-protein kinase erbB-4 [K05085; EC 2.7.10.1]
* IGF1R (118172341): insulin-like growth factor 1 receptor [K05087; EC 2.7.10.1]
* PDGFRB (118173584): platelet-derived growth factor receptor beta [K05089; EC 2.7.10.1]
* CSF1R (118173585): macrophage colony-stimulating factor 1 receptor [K05090; EC 2.7.10.1]
* KIT (118166466): proto-oncogene tyrosine-protein kinase Kit [K05091; EC 2.7.10.1]
* FLT3 (118166533): fms-related tyrosine kinase 3 [K05092; EC 2.7.10.1]
* FGFR2 (118169044): fibroblast growth factor receptor 2 [K05093; EC 2.7.10.1]
* FGFR3 (118166042): fibroblast growth factor receptor 3 [K05094; EC 2.7.10.1]
* FGFR4 (118173693): fibroblast growth factor receptor 4 [K05095; EC 2.7.10.1]
* FLT1 (118166503): FMS-like tyrosine kinase 1 [K05096; EC 2.7.10.1]
* 118167246: FMS-like tyrosine kinase 1 [K05096; EC 2.7.10.1]
* FLT4 (118173726): FMS-like tyrosine kinase 4 [K05097; EC 2.7.10.1]
* KDR (118166715): kinase insert domain protein receptor [K05098; EC 2.7.10.1]
* MET (118173438): proto-oncogene tyrosine-protein kinase Met [K05099; EC 2.7.10.1]
* EPHA2 (118177275): Eph receptor A2 [K05103; EC 2.7.10.1]
* TEK (118156635): endothelial-specific receptor tyrosine kinase [K05121; EC 2.7.10.1]
* RET (118168771): proto-oncogene tyrosine-protein kinase Ret [K05126; EC 2.7.10.1]
* VEGFC (118166403): vascular endothelial growth factor C/D [K05449]
* VEGFD (118167649): vascular endothelial growth factor C/D [K05449]
* PDGFC (118166709): platelet derived growth factor C/D [K05450]
* PDGFD (118167896): platelet derived growth factor C/D [K05450]
* CSF1 (118178376): macrophage colony-stimulating factor 1 [K05453]
* IGF1 (118175517): insulin-like growth factor 1 [K05459]
* HGF (118174970): hepatocyte growth factor [K05460]
* KITLG (118173249): KIT ligand [K05461]
* EFNA5 (118156113): ephrin-A [K05462]
* EFNA1 (118158767): ephrin-A [K05462]
* EFNA2 (118179240): ephrin-A [K05462]
* ANGPT1 (118162384): angiopoietin 1 [K05465]
* ANGPT2 (118163968): angiopoietin 2 [K05466]
* ANGPT4 (118176555): angiopoietin 4 [K05467]
* PPP3R1 (118163566): serine/threonine-protein phosphatase 2B regulatory subunit [K06268]
* IKBKB (118177533): inhibitor of nuclear factor kappa-B kinase subunit beta [K07209; EC 2.7.11.10]
* KRAS (118156741): GTPase KRas [K07827]
* NRAS (118178371): GTPase NRas [K07828]
* RRAS2 (118168081): Ras-related protein R-Ras2 [K07830]
* MRAS (118169947): Ras-related protein M-Ras [K07831]
* RAP1B (118171070): Ras-related protein Rap-1B [K07836]
* RAC2 (118177433): Ras-related C3 botulinum toxin substrate 2 [K07860]
* RAPGEF2 (118165510): Rap guanine nucleotide exchange factor 2 [K08018]
* NF1 (118176367): neurofibromin 1 [K08052]
* RASA2 (118171625): Ras GTPase-activating protein 2 [K08053]
* AREG (118166887): amphiregulin [K09782]
* EREG (118165768): epiregulin [K09784]
* RASGRF2 (118156064): Ras-specific guanine nucleotide-releasing factor 2 [K12326]
* RASGRP3 (118163623): RAS guanyl-releasing protein 3 [K12362]
* TGFB2 (118164085): transforming growth factor beta-2 [K13376]
* TGFB3 (118167829): transforming growth factor beta-3 [K13377]
* IGF2 (118168107): insulin-like growth factor 2 [K13769]
* 118168529: cytosolic phospholipase A2 epsilon-like isoform X1 [K16342; EC 3.1.1.4]
* NFATC3 (118172900): nuclear factor of activated T-cells, cytoplasmic 3 [K17333]
* DUSP3 (118178944): dual specificity protein phosphatase 3 [K17614; EC 3.1.3.16, 3.1.3.48]
* PTPN5 (118168458): tyrosine-protein phosphatase non-receptor type 5 [K18018; EC 3.1.3.48]
* FGF1 (118173857): fibroblast growth factor 1 [K18496]
* PRKCB (118174186): classical protein kinase C beta type [K19662; EC 2.7.11.13]
* DUSP1 (118173906): dual specificity protein phosphatase 1 [K21278; EC 3.1.3.16, 3.1.3.48]
* DUSP6 (118173235): dual specificity protein phosphatase 6 [K21946; EC 3.1.3.16, 3.1.3.48]
* FGF23 (118157963): fibroblast growth factor 23 [K22428]
* NRTN (118179248): neurturin [K25414]
* ARTN (118171080): artemin [K25415]

Name of this pathway: MAPK signaling pathway - Oxyura jamaicensis (ruddy duck)
KEGG pathway oja04010
Class: Environmental Information Processing > Signal transduction
